Selenocompound metabolism - Onion yellows phytoplasma OY-M
KEGG pathway poy00450
Organism: Onion yellows phytoplasma OY-M (Prokaryotes > Bacteria > Mycoplasmatota > Phytoplasma)
Derived from the reference map by orthology, which does not show that the pathway is active here.
Class: Metabolism > Metabolism of other amino acids

## Reactions
L-Selenocysteine => L-Alanine + Hydrogen selenide. L-Selenocysteine + Reduced acceptor <=> Hydrogen selenide + L-Alanine + Acceptor (R03599, EC 4.4.1.16). Catalysed by cysteine desulfurase / selenocysteine lyase: csdB (PAM_468).
L-Selenomethionine => Selenomethionyl-tRNA(Met). ATP + L-Selenomethionine + tRNA(Met) <=> AMP + Diphosphate + Selenomethionyl-tRNA(Met) (R04773, EC 6.1.1.10). Catalysed by methionyl-tRNA synthetase: metG (PAM_233).
